Organism: Cenchrus purpureus
Source: MapMan bin assignment (PLAZA 5.0)

Genes assigned to this bin (5):
GWHGAORA023679, GWHGAORA023864, GWHGAORA026704, GWHGAORA055035, GWHGAORA059297

MapMan bin: Vesicle trafficking > post-Golgi trafficking > target membrane fusion > membrane fusion complexes > Qbc-type SNARE components > SNAP25-group component
Identifier: 22.3.5.1.3.1
Parent bin: Vesicle trafficking > post-Golgi trafficking > target membrane fusion > membrane fusion complexes > Qbc-type SNARE components
